Organism: Mucilaginibacter celer. Proteins placed by automatic annotation (unreviewed entries).

Sub-pathway: glutaryl-CoA from L-lysine
Step 6 of 6: dihydrolipoyllysine-residue succinyltransferase (EC 2.3.1.61). Genes: odhB (HYN43_020000, A0A494W148)
  N(6)-[(R)-dihydrolipoyl]-L-lysyl-[protein] + succinyl-CoA = N(6)-[(R)-S(8)-succinyldihydrolipoyl]-L-lysyl-[protein] + CoA [RHEA:15213]

Pathway: L-lysine degradation via saccharopine pathway (amino-acid degradation) in Mucilaginibacter celer.
